L-histidine biosynthesis in Novosphingobium umbonatum

Class: Amino-acid biosynthesis. Proteins placed by automatic annotation (unreviewed entries).

Sub-pathway: L-histidine from 5-phospho-alpha-D-ribose 1-diphosphate
Step 1 of 9: ATP phosphoribosyltransferase (EC 2.4.2.17). Genes: hisG (EOE18_06245, A0A437N924)
  1-(5-phospho-beta-D-ribosyl)-ATP + diphosphate = 5-phospho-alpha-D-ribose 1-diphosphate + ATP [RHEA:18473]
Step 2 of 9: phosphoribosyl-ATP diphosphatase (EC 3.6.1.31). Genes: hisE (EOE18_00975, A0A437NDG9)
  1-(5-phospho-beta-D-ribosyl)-ATP + H2O = 1-(5-phospho-beta-D-ribosyl)-5'-AMP + diphosphate + H(+) [RHEA:22828]
Step 3 of 9: phosphoribosyl-AMP cyclohydrolase (EC 3.5.4.19); phosphoribosyl-ATP diphosphatase (EC 3.6.1.31). Genes: hisI (EOE18_05105, A0A3S2YAL1)
  1-(5-phospho-beta-D-ribosyl)-5'-AMP + H2O = 1-(5-phospho-beta-D-ribosyl)-5-[(5-phospho-beta-D-ribosylamino)methylideneamino]imidazole-4-carboxamide [RHEA:20049]
  1-(5-phospho-beta-D-ribosyl)-ATP + H2O = 1-(5-phospho-beta-D-ribosyl)-5'-AMP + diphosphate + H(+) [RHEA:22828]
Step 4 of 9: 1-(5-phosphoribosyl)-5-[(5-phosphoribosylamino)methylideneamino]imidazole-4-carboxamide isomerase (EC 5.3.1.16). Genes: hisA (EOE18_00985, A0A437NCM4)
  1-(5-phospho-beta-D-ribosyl)-5-[(5-phospho-beta-D-ribosylamino)methylideneamino]imidazole-4-carboxamide = 5-[(5-phospho-1-deoxy-D-ribulos-1-ylimino)methylamino]-1-(5-phospho-beta-D-ribosyl)imidazole-4-carboxamide [RHEA:15469]
Step 5 of 9: imidazole glycerol-phosphate synthase (EC 4.3.2.10). Genes: hisF (EOE18_00980, A0A3S2VAC4)
  5-[(5-phospho-1-deoxy-D-ribulos-1-ylimino)methylamino]-1-(5-phospho-beta-D-ribosyl)imidazole-4-carboxamide + L-glutamine = D-erythro-1-(imidazol-4-yl)glycerol 3-phosphate + 5-amino-1-(5-phospho-beta-D-ribosyl)imidazole-4-carboxamide + L-glutamate + H(+) [RHEA:24793]
Step 5 of 9: imidazole glycerol-phosphate synthase (EC 4.3.2.10); glutaminase (EC 3.5.1.2). Genes: hisH (EOE18_00990, A0A3S2X7H5)
  5-[(5-phospho-1-deoxy-D-ribulos-1-ylimino)methylamino]-1-(5-phospho-beta-D-ribosyl)imidazole-4-carboxamide + L-glutamine = D-erythro-1-(imidazol-4-yl)glycerol 3-phosphate + 5-amino-1-(5-phospho-beta-D-ribosyl)imidazole-4-carboxamide + L-glutamate + H(+) [RHEA:24793]
  L-glutamine + H2O = L-glutamate + NH4(+) [RHEA:15889]
Step 6 of 9: imidazoleglycerol-phosphate dehydratase (EC 4.2.1.19). Genes: hisB (EOE18_00995, A0A3S2UXH2)
  D-erythro-1-(imidazol-4-yl)glycerol 3-phosphate = 3-(imidazol-4-yl)-2-oxopropyl phosphate + H2O [RHEA:11040]
Step 7 of 9: histidinol-phosphate transaminase (EC 2.6.1.9). Genes: hisC (EOE18_02735, A0A3S2YAK3)
  L-histidinol phosphate + 2-oxoglutarate = 3-(imidazol-4-yl)-2-oxopropyl phosphate + L-glutamate [RHEA:23744]
Step 9 of 9: histidinol dehydrogenase (EC 1.1.1.23). Genes: hisD (EOE18_06250, A0A3S2YAX5)
  L-histidinol + 2 NAD(+) + H2O = L-histidine + 2 NADH + 3 H(+) [RHEA:20641]

Not placed at a step:
Other members. Genes: hisZ (EOE18_01440, A0A3S2UXK1)
